DTDP-L-rhamnose biosynthesis in Deinobacterium chartae

Class: Carbohydrate biosynthesis. Proteins placed by automatic annotation (unreviewed entries).

Other members. Genes: HNR42_001035 (A0A841I038), HNR42_002057 (A0A841I3N1)
